Lipoprotein biosynthesis (N-acyl transfer) in Chitinimonas arctica

Class: Protein modification. Proteins placed by automatic annotation (unreviewed entries).

Member: apolipoprotein N-acyltransferase (EC 2.3.1.269). Genes: lnt (FNU76_09585, A0A516SEM5)
  N-terminal S-1,2-diacyl-sn-glyceryl-L-cysteinyl-[lipoprotein] + a glycerophospholipid = N-acyl-S-1,2-diacyl-sn-glyceryl-L-cysteinyl-[lipoprotein] + a 2-acyl-sn-glycero-3-phospholipid + H(+) [RHEA:48228]
